# Virion - Lassa virus and SFTS virus - Bacillus rossius redtenbacheri
KEGG pathway bror03273
Organism: Bacillus rossius redtenbacheri (Eukaryotes > Animals > Insects > other Insecta)
Derived from the reference map by orthology, which does not show that the pathway is active here.
Class: Genetic Information Processing > Information processing in viruses

Genes
  Dg (134532972): dystroglycan 1 [K06265]
  134539079: uncharacterized protein LOC134539079 isoform X1 [K06528]
  zip (134537689): myosin heavy chain, non-muscle [K10352]
